L-serine biosynthesis in Flavobacterium sinopsychrotolerans

Class: Amino-acid biosynthesis. Proteins placed by automatic annotation (unreviewed entries).

Sub-pathway: L-serine from 3-phospho-D-glycerate
Step 2 of 3: phosphoserine transaminase (EC 2.6.1.52). Genes: serC (SAMN04487942_2626, A0A1H8PC10)
  O-phospho-L-serine + 2-oxoglutarate = 3-phosphooxypyruvate + L-glutamate [RHEA:14329]
  4-(phosphooxy)-L-threonine + 2-oxoglutarate = (R)-3-hydroxy-2-oxo-4-phosphooxybutanoate + L-glutamate [RHEA:16573]
Step 3 of 3: phosphoserine phosphatase (EC 3.1.3.3). Genes: SAMN04487942_0617 (A0A1H8IM77)
  O-phospho-L-serine + H2O = L-serine + phosphate [RHEA:21208]
  O-phospho-D-serine + H2O = D-serine + phosphate [RHEA:24873]
